Carbohydrate-active enzymes of one genome, by CAZy family (locus or protein name [GenBank protein]).
Glycoside Hydrolases (GH) in 34 proteins; GlycosylTransferases (GT) in 36 proteins; Carbohydrate Esterases (CE) in 5 proteins; Carbohydrate-Binding Modules (CBM) in 7 proteins

GH1 (4): ACQ4PO_01795 [XUW74508.1]; ACQ4PO_07800 (fragment) [XUW72867.1]; ACQ4PO_07805 (fragment) [XUW72868.1]; ACQ4PO_03710 [XUW75577.1]
GH2 (1): ACQ4PO_00800 (fragment) [XUW75641.1]
GH3 (1): ACQ4PO_00045 [XUW74183.1]
GH4 (4): ACQ4PO_11350 [XUW73539.1]; ACQ4PO_11425 [XUW73554.1]; ACQ4PO_11355 [XUW73540.1]; ACQ4PO_11450 [XUW73559.1]
GH13 (4): ACQ4PO_14575 [XUW74115.1]; ACQ4PO_03805 (TreC) [XUW74888.1]; ACQ4PO_01225 [XUW74400.1]; ACQ4PO_11615 [XUW73590.1]
GH23 (1): ACQ4PO_04620 [XUW75048.1]
GH25 (2): ACQ4PO_09830 [XUW73250.1]; ACQ4PO_00215 [XUW74212.1]
GH32 (3): ACQ4PO_08320 [XUW72964.1]; ACQ4PO_09050 [XUW73101.1]; ACQ4PO_09040 [XUW73099.1]
GH36 (1): ACQ4PO_02100 [XUW74565.1]
GH38 (1): ACQ4PO_08875 (MngB) [XUW73070.1]
GH53+GH53 (2): ACQ4PO_07845 [XUW72875.1]; ACQ4PO_07850 [XUW72876.1]
GH73 (3): ACQ4PO_00315 [XUW74232.1]; ACQ4PO_05390 [XUW75191.1]; ACQ4PO_04340 [XUW74994.1]
GH77 (1): ACQ4PO_09575 (MalQ) [XUW73201.1]
GH78 (1): ACQ4PO_03695 [XUW74869.1]
GH190 (1): ACQ4PO_14520 [XUW74105.1]
GT1 (2): ACQ4PO_09365 (fragment) [XUW73161.1]; ACQ4PO_09370 (PssD) [XUW73162.1]
GT2 (11): ACQ4PO_05670 [XUW75243.1]; ACQ4PO_06280 [XUW75358.1]; ACQ4PO_08420 [XUW72984.1]; ACQ4PO_12610 [XUW73763.1]; ACQ4PO_09350 [XUW73158.1]; ACQ4PO_09270 [XUW73144.1]; ACQ4PO_09250 [XUW73140.1]; ACQ4PO_13345 [XUW75623.1]; ACQ4PO_08400 [XUW72980.1]; ACQ4PO_09415 [XUW73169.1]; ACQ4PO_09210 [XUW73132.1]
GT4 (6): ACQ4PO_08440 (PelF) [XUW72988.1]; ACQ4PO_08630 [XUW73025.1]; ACQ4PO_09355 [XUW73159.1]; ACQ4PO_08425 [XUW72985.1]; ACQ4PO_08635 [XUW73026.1]; ACQ4PO_08610 [XUW73021.1]
GT5 (2): ACQ4PO_06995 [XUW75495.1]; ACQ4PO_01215 [XUW74398.1]
GT14 (1): ACQ4PO_09360 [XUW73160.1]
GT28 (1): ACQ4PO_12400 [XUW73731.1]
GT35 (2): ACQ4PO_01415 [XUW74436.1]; ACQ4PO_01220 [XUW74399.1]
GT51 (2): ACQ4PO_11970 [XUW73658.1]; ACQ4PO_07965 [XUW72893.1]
GT111 (1): ACQ4PO_09335 [XUW73155.1]
GT119 (3): ACQ4PO_01305 [XUW74416.1]; ACQ4PO_02545 [XUW74650.1]; ACQ4PO_02335 [XUW74610.1]
GT125 (2): ACQ4PO_09345 [XUW73157.1]; ACQ4PO_09280 [XUW73146.1]
GTnc (3): ACQ4PO_09340 [XUW73156.1]; ACQ4PO_08595 [XUW73018.1]; ACQ4PO_08625 [XUW73024.1]
CE4 (4): ACQ4PO_08045 [XUW72909.1]; ACQ4PO_08010 [XUW72902.1]; ACQ4PO_11005 [XUW73475.1]; ACQ4PO_12420 [XUW73735.1]
CE9 (1): ACQ4PO_08050 (NagA) [XUW72910.1]
CBM48+GH13 (3): ACQ4PO_13950 (GlgB) [XUW74010.1]; ACQ4PO_01200 (GlgB) [XUW74395.1]; ACQ4PO_08815 [XUW75599.1]
CBM50 (2): ACQ4PO_12455 [XUW73742.1]; ACQ4PO_11050 [XUW73483.1]
CBM50+CBM50 (1): ACQ4PO_01055 [XUW74366.1]
CBM66+GH32+CBM66 (1): ACQ4PO_14895 [XUW74173.1]

This is Anaerostipes hadrus MSK.13.6.